MapMan bin: Coenzyme metabolism > molybdenum cofactor biosynthesis > molybdopterin biosynthesis > molybdopterin synthase complex > catalytic component CNX6
Species: Brassica oleracea
Database: MapMan bin assignment (PLAZA 5.0)
Identifier: 7.1.2.2.1
Parent bin: Coenzyme metabolism > molybdenum cofactor biosynthesis > molybdopterin biosynthesis > molybdopterin synthase complex

Genes assigned to this bin (3):
- BolSC21t60259H
- BolC4t28578H
- BolC4t22102H
